Glycosaminoglycan biosynthesis - chondroitin sulfate / dermatan sulfate - Cardiocondyla obscurior
KEGG pathway cobs00532
Organism: Cardiocondyla obscurior (Eukaryotes > Animals > Insects > Hymenoptera)
The steps and any description are KEGG's general ones. This genome's genes are matched to them by orthology.
Only part of this genome's gene assignments is listed here.
Class: Metabolism > Glycan biosynthesis and metabolism

Glycosaminoglycans (GAGs) are linear polysaccharide chains consisting of repeating disaccharide units and form proteglycans by covalently attaching to their core proteins. Chondroitin sulfate (CS) is a glycosaminoglycan with the disaccharide unit of beta-D-galactosamine (GalNAc) and beta-D-glucuronic acid (GlcA), and often modified with ester-linked sulfate at certain positions. Dermatan sulfate (DS) is a modified form of CS, in which a portion of D-glucuronate residues is epimerized to L-iduronates (IdoA). CS and DS are linked to serine residues in core proteins via a linkage tetrasaccharide formed by the transfer of xylose and three more residues. The assembly process of CS is initiated by transferring GalNAc residue to the linkage tetrasaccharide. The polymerization is catalyzed by bifunctional enzymes (chondroitin synthases) possessing both beta 1,3 glucuronosyltransferase and beta 1,4 N-acetylgalactosaminyltransferase activities. Chondroitin polymerization also requires the action of the chondroitin polymerizing factor. There are various O-sulfation patterns in CS and DS, where 4-O sulfation and 6-O sulfation of GalNAc and 2-O-sulfation of the uronic acids (GlcA / IdoA) are mainly found.

Glycosaminoglycan biosynthesis, linkage tetrasaccharide (module M00057, complete in this genome)
1) [Protein]-L-serine => (Xyl)1 (Ser)1. UDP-D-xylose + [Protein]-L-serine <=> UDP + G00154 (R05925, EC 2.4.2.26). Catalysed by protein xylosyltransferase: Oxt (139105574).
2) (Xyl)1 (Ser)1 => (Gal)1 (Xyl)1 (Ser)1. UDP-D-galactose + G00154 <=> UDP + G00155 (R05926, EC 2.4.1.133). Catalysed by xylosylprotein 4-beta-galactosyltransferase: Beta4galt7 (139112685).
3) (Gal)1 (Xyl)1 (Ser)1 => (Gal)2 (Xyl)1 (Ser)1. UDP-D-galactose + G00155 <=> UDP + G00156 (R05927, EC 2.4.1.134). Catalysed by galactosylxylosylprotein 3-beta-galactosyltransferase: Beta3galtii (139103660).
4) (Gal)2 (Xyl)1 (Ser)1 => (Gal)2 (GlcA)1 (Xyl)1 (Ser)1. UDP-D-glucuronate + G00156 <=> UDP + G00157 (R05928, EC 2.4.1.135). Catalysed by galactosylgalactosylxylosylprotein 3-beta-glucuronosyltransferase 3: Glcat-i (139106488).

Glycosaminoglycan biosynthesis, chondroitin sulfate backbone (module M00058, partly present)
1) (Gal)2 (GlcA)1 (Xyl)1 (Ser)1 => (Gal)2 (GalNAc)1 (GlcA)1 (Xyl)1 (Ser)1. Reaction R05929.
2) (Gal)2 (GalNAc)1 (GlcA)1 (Xyl)1 (Ser)1 => (Gal)2 (GalNAc)1 (GlcA)2 (Xyl)1 (Ser)1. UDP-D-glucuronate + G00158 <=> UDP + G00159 (R05931, EC 2.4.1.226). Catalysed by chondroitin polymerizing factor: Chpf (139106108); chondroitin sulfate synthase: Chsy (139103115).
3) (Gal)2 (GalNAc)1 (GlcA)2 (Xyl)1 (Ser)1 => (Gal)2 (GalNAc)2 (GlcA)2 (Xyl)1 (Ser)1. UDP-N-acetyl-D-galactosamine + G00159 <=> UDP + G00160 (R05932, EC 2.4.1.175). Catalysed by chondroitin polymerizing factor: Chpf; chondroitin sulfate synthase: Chsy.

Other genes on the map
  139105165: carbohydrate sulfotransferase 11 [K01017; EC 2.8.2.5]
  139112101: carbohydrate sulfotransferase 11 [K01017; EC 2.8.2.5]

Modules complete in this genome
  Glycosaminoglycan biosynthesis, linkage tetrasaccharide (M00057)
